MapMan bin: Carbohydrate metabolism > mannose metabolism > aldose 6-phosphate reductase
Species: Physcomitrium patens
Database: MapMan bin assignment (PLAZA 5.0)
Identifier: 3.6.3
Parent bin: Carbohydrate metabolism > mannose metabolism

Genes assigned to this bin (1):
- LOC112295320 (NADP-dependent D-sorbitol-6-phosphate dehydrogenase)
